One subsystem of Gut microbiome atlas model msp_0834, a genome-scale metabolic model of unclassified Dialister (metagenomic species pangenome msp_0834): 26 reactions.
The model file names no subsystems; reactions are grouped by the subsystem or pathway that their identifiers have in BiGG, VMH, KEGG or MetaCyc, so a group may be only a fragment of its pathway.

1. Acetyl-CoA:carbon-dioxide ligase (ADP-forming), EC 6.4.1.2
   ATP + Acetyl-CoA + H2CO3 <-> ADP + Phosphate + H+ + Malonyl-CoA  (cytosol)

2. malonyl-ACP:[acyl-carrier-protein] transferase, EC 2.3.1.0, 2.3.1.39, 2.3.1.85, 2.3.1.86
   Malonyl-CoA + ACP <-> CoA + Malonyl-acyl-carrierprotein-  (cytosol)

3. Octanoyl-[acyl-carrier protein]:malonyl-[acyl-carrier-protein], EC 2.3.1.41, 2.3.1.85, 2.3.1.86, 2.3.1.179, 2.3.1.180
   H+ + Octanoyl-ACP + Malonyl-acyl-carrierprotein- -> CO2 + 3-oxodecanoyl-acp + ACP  (cytosol)

4. (3R)-3-Hydroxydecanoyl-[acyl-carrier-protein]:NADP+ oxidoreductase, EC 1.1.1.100, 2.3.1.85, 2.3.1.86
   NADPH + H+ + 3-oxodecanoyl-acp -> NADP + (R)-3-Hydroxydecanoyl-[acyl-carrier protein]  (cytosol)

5. (3R)-3-Hydroxybutanoyl-[acyl-carrier-protein] hydro-lyase, EC 2.3.1.85, 2.3.1.86, 4.2.1.58, 4.2.1.60, 4.2.1.61
   (R)-3-Hydroxydecanoyl-[acyl-carrier protein] <-> H2O + (2E)-Decenoyl-[acp]  (cytosol)

6. Tetradecanoyl-[acyl-carrier protein]:malonyl-[acyl-carrier-protein], EC 2.3.1.41, 2.3.1.85, 2.3.1.86, 2.3.1.179, 2.3.1.180
   H+ + Myristoyl-ACP + Malonyl-acyl-carrierprotein- -> CO2 + 3-oxohexadecanoyl-acp + ACP  (cytosol)

7. (3R)-3-Hydroxypalmitoyl-[acyl-carrier-protein]:NADP+ oxidoreductase, EC 1.1.1.100, 2.3.1.85, 2.3.1.86
   NADPH + H+ + 3-oxohexadecanoyl-acp -> NADP + R-3-hydroxypalmitoyl-acyl-carrierprotein-  (cytosol)

8. (3R)-3-Hydroxypalmitoyl-[acyl-carrier-protein] hydro-lyase, EC 2.3.1.85, 2.3.1.86, 4.2.1.61
   R-3-hydroxypalmitoyl-acyl-carrierprotein- <-> H2O + (2E)-Hexadecenoyl-[acp]  (cytosol)

9. dodecanoyl-[acyl-carrier-protein]:malonyl-[acyl-carrier-protein], EC 2.3.1.41, 2.3.1.85, 2.3.1.86, 2.3.1.179, 2.3.1.180
   H+ + Dodecanoyl-ACP + Malonyl-acyl-carrierprotein- -> CO2 + 3-oxotetradecanoyl-acp + ACP  (cytosol)

10. (3R)-3-Hydroxytetradecanoyl-[acyl-carrier-protein]:NADP+, EC 1.1.1.100, 2.3.1.85, 2.3.1.86
   NADPH + H+ + 3-oxotetradecanoyl-acp -> NADP + HMA  (cytosol)

11. (3R)-3-Hydroxypalmitoyl-[acyl-carrier-protein] hydro-lyase, EC 2.3.1.85, 2.3.1.86, 4.2.1.61
   HMA <-> H2O + (2E)-Tetradecenoyl-[acp]  (cytosol)

12. butyryl-[acyl-carrier protein]:malonyl-[acyl-carrier-protein], EC 2.3.1.41, 2.3.1.85, 2.3.1.86, 2.3.1.179, 2.3.1.180
   H+ + Butyryl-ACP + Malonyl-acyl-carrierprotein- -> CO2 + 3-Oxohexanoyl-[acp] + ACP  (cytosol)

13. (3R)-3-Hydroxyhexanoyl-[acyl-carrier-protein]:NADP+ oxidoreductase, EC 1.1.1.100, 2.3.1.85, 2.3.1.86
   NADPH + H+ + 3-Oxohexanoyl-[acp] -> NADP + D-3-Hydroxyhexanoyl-[acp]  (cytosol)

14. (3R)-3-Hydroxybutanoyl-[acyl-carrier-protein] hydro-lyase, EC 2.3.1.85, 2.3.1.86, 4.2.1.58
   D-3-Hydroxyhexanoyl-[acp] <-> H2O + (2E)-Hexenoyl-[acp]  (cytosol)

15. Acyl-[acyl-carrier-protein]:malonyl-[acyl-carrier-protein], EC 2.3.1.41, 2.3.1.85, 2.3.1.86, 2.3.1.179, 2.3.1.180
   H+ + Malonyl-acyl-carrierprotein- + Acetyl-ACP -> CO2 + Acetoacetyl-ACP + ACP  (cytosol)

16. (3R)-3-Hydroxybutanoyl-[acyl-carrier protein]:NADP+ oxidoreductase, EC 1.1.1.100, 2.3.1.85, 2.3.1.86
   NADP + (R)-3-Hydroxybutanoyl-[acyl-carrier protein] <-> NADPH + H+ + Acetoacetyl-ACP  (cytosol)

17. Decanoyl-[acyl-carrier protein]:malonyl-[acyl-carrier-protein], EC 2.3.1.41, 2.3.1.85, 2.3.1.86, 2.3.1.179, 2.3.1.180
   H+ + Decanoyl-ACP + Malonyl-acyl-carrierprotein- -> CO2 + 3-oxododecanoyl-acp + ACP  (cytosol)

18. (3R)-3-Hydroxydodecanoyl-[acyl-carrier-protein]:NADP+ oxidoreductase, EC 1.1.1.100, 2.3.1.85, 2.3.1.86
   NADPH + H+ + 3-oxododecanoyl-acp -> NADP + D-3-Hydroxydodecanoyl-[acp]  (cytosol)

19. (3R)-3-Hydroxybutanoyl-[acyl-carrier-protein] hydro-lyase, EC 2.3.1.85, 2.3.1.86, 4.2.1.58, 4.2.1.60, 4.2.1.61
   D-3-Hydroxydodecanoyl-[acp] <-> H2O + (2E)-Dodecenoyl-[acp]  (cytosol)

20. hexanoyl-[acyl-carrier protein]:malonyl-[acyl-carrier-protein], EC 2.3.1.41, 2.3.1.85, 2.3.1.86, 2.3.1.179, 2.3.1.180
   H+ + Hexanoyl-ACP + Malonyl-acyl-carrierprotein- -> CO2 + 3-oxooctanoyl-acp + ACP  (cytosol)

21. (3R)-3-Hydroxyoctanoyl-[acyl-carrier-protein]:NADP+ oxidoreductase, EC 1.1.1.100, 2.3.1.85, 2.3.1.86
   NADPH + H+ + 3-oxooctanoyl-acp -> NADP + (R)-3-Hydroxyoctanoyl-[acyl-carrier protein]  (cytosol)

22. (3R)-3-Hydroxybutanoyl-[acyl-carrier-protein] hydro-lyase, EC 2.3.1.85, 2.3.1.86, 4.2.1.58, 4.2.1.59, 4.2.1.61
   (R)-3-Hydroxyoctanoyl-[acyl-carrier protein] <-> H2O + (2E)-Octenoyl-[acp]  (cytosol)

23. Palmitate:CoA ligase (AMP-forming), EC 6.2.1.3
   ATP + CoA + H+ + Palmitate -> PPi + AMP + Palmitoyl-CoA  (cytosol)

24. (3R)-3-Hydroxybutanoyl-[acyl-carrier-protein] hydro-lyase, EC 4.2.1.58
   (R)-3-Hydroxybutanoyl-[acyl-carrier protein] <-> H2O + But-2-enoyl-[acyl-carrier protein]  (cytosol)

25. 3oxoacyl-acp reductase (c18:0), EC 1.1.1.100
   NADPH + H+ + 3-Oxostearoyl-[acp] -> NADP + 3-Hydroxystearoyl-[acp]  (cytosol)

26. 3hydroxyacyl-acp dehydratase (c18:0), EC 4.2.1.-
   H2O + (2E)-Octadecenoyl-[acp] -> 3-Hydroxystearoyl-[acp]  (cytosol)

Subsystem: Fatty acid biosynthesis